MapMan bin: Cell wall organisation > hemicellulose > xylan > biosynthesis > galacturonosyltransferase
Species: Lolium perenne
Database: MapMan bin assignment (PLAZA 5.0)
Identifier: 21.2.2.1.1
Parent bin: Cell wall organisation > hemicellulose > xylan > biosynthesis

Genes assigned to this bin (5):
- V3.Lp_chr4_0G8116
- V3.Lp_chr4_0G18512
- V3.Lp_chr2_0G18276
- V3.Lp_chr4_0G22148
- V3.Lp_chr2_0G3532
